Clusters of the STRING functional association network
Organism: Aquidulcibacter paucihalophilus
Each line gives the genes, then the name.

GCA_002105465_00002; GCA_002105465_00032; GCA_002105465_00062; GCA_002105465_00937; GCA_002105465_02749 -> Mixed, incl. Helix-turn-helix domain, and Ketone catabolic process
GCA_002105465_00204; GCA_002105465_00586; GCA_002105465_00587; GCA_002105465_00589; GCA_002105465_01040; GCA_002105465_01042; GCA_002105465_01043; GCA_002105465_01678; GCA_002105465_01679; GCA_002105465_01921; GCA_002105465_02478; GCA_002105465_02479; GCA_002105465_02483; GCA_002105465_02556; GCA_002105465_02557; GCA_002105465_02966; GCA_002105465_02967; GCA_002105465_02968; GCA_002105465_02969; GCA_002105465_02970; GCA_002105465_02971 -> Mostly uncharacterized, incl. 1,4-dihydroxy-2-naphthoyl-CoA thioesterase activity, and Alpha/beta hydrolase fold
GCA_002105465_00204; GCA_002105465_01678; GCA_002105465_01679; GCA_002105465_01921; GCA_002105465_02556; GCA_002105465_02557; GCA_002105465_02966; GCA_002105465_02967; GCA_002105465_02968; GCA_002105465_02969; GCA_002105465_02970; GCA_002105465_02971 -> Mixed, incl. 1,4-dihydroxy-2-naphthoyl-CoA thioesterase activity, and Poly-hydroxybutyrate metabolic process
GCA_002105465_02967; GCA_002105465_02968; GCA_002105465_02969; GCA_002105465_02970; GCA_002105465_02971 -> Mixed, incl. Poly-hydroxybutyrate metabolic process, and Domain present in phytochromes and cGMP-specific phosphodiesterases.
GCA_002105465_00147; GCA_002105465_00602; GCA_002105465_00643; GCA_002105465_00963; GCA_002105465_00964; GCA_002105465_01402; GCA_002105465_01541; GCA_002105465_01910; GCA_002105465_01940; GCA_002105465_01941; GCA_002105465_02133; GCA_002105465_02207; GCA_002105465_02208; GCA_002105465_02224; GCA_002105465_02390; GCA_002105465_02447; GCA_002105465_02552; GCA_002105465_02553; GCA_002105465_02558; GCA_002105465_02729; GCA_002105465_02937; GCA_002105465_02980; GCA_002105465_03088; GCA_002105465_03089; GCA_002105465_03090; GCA_002105465_03439; GCA_002105465_03442; GCA_002105465_03496; GCA_002105465_03497; GCA_002105465_03498 -> Mixed, incl. Chaperone, and ATP-dependent peptidase activity
GCA_002105465_00586; GCA_002105465_00587; GCA_002105465_00589; GCA_002105465_02478; GCA_002105465_02479; GCA_002105465_02483 -> Mixed, incl. Cell-cell adhesion, and Helix_turn_helix, mercury resistance
GCA_002105465_00073; GCA_002105465_00075; GCA_002105465_00168; GCA_002105465_00170; GCA_002105465_00172; GCA_002105465_00173; GCA_002105465_00591; GCA_002105465_00592; GCA_002105465_00593; GCA_002105465_00594; GCA_002105465_00596; GCA_002105465_00597; GCA_002105465_00598; GCA_002105465_00794; GCA_002105465_00795; GCA_002105465_00797; GCA_002105465_00798; GCA_002105465_00800; GCA_002105465_00978; GCA_002105465_01115; GCA_002105465_01385; GCA_002105465_01386; GCA_002105465_01754; GCA_002105465_01797; GCA_002105465_01798; GCA_002105465_01803; GCA_002105465_01804; GCA_002105465_02184; GCA_002105465_02185; GCA_002105465_02186; GCA_002105465_02794; GCA_002105465_03490; GCA_002105465_03491; GCA_002105465_03492; GCA_002105465_03493; GCA_002105465_03494; GCA_002105465_03495 -> Mostly uncharacterized, incl. Dioxygenase, and HIT domain
GCA_002105465_00073; GCA_002105465_00075; GCA_002105465_00591; GCA_002105465_00592; GCA_002105465_00593; GCA_002105465_00594; GCA_002105465_00596; GCA_002105465_00597; GCA_002105465_00598; GCA_002105465_00794; GCA_002105465_00795; GCA_002105465_00797; GCA_002105465_00798; GCA_002105465_00800; GCA_002105465_00978; GCA_002105465_01115; GCA_002105465_01385; GCA_002105465_01386; GCA_002105465_01754; GCA_002105465_01797; GCA_002105465_01798; GCA_002105465_01803; GCA_002105465_01804; GCA_002105465_02794 -> Mixed, incl. Glyoxalase/Bleomycin resistance protein/Dioxygenase superfamily, and Helix_turn_helix multiple antibiotic resistance protein
GCA_002105465_00073; GCA_002105465_00075; GCA_002105465_00797; GCA_002105465_00798; GCA_002105465_00800; GCA_002105465_01115; GCA_002105465_01385; GCA_002105465_01386; GCA_002105465_01754; GCA_002105465_01797; GCA_002105465_01798; GCA_002105465_01803; GCA_002105465_01804 -> Mostly uncharacterized, incl. HIT domain, and Gluconokinase activity
GCA_002105465_00797; GCA_002105465_00798; GCA_002105465_00800; GCA_002105465_01115; GCA_002105465_01385; GCA_002105465_01386; GCA_002105465_01754 -> Mixed, incl. HIT domain, and Gluconokinase activity
GCA_002105465_00643; GCA_002105465_00963; GCA_002105465_00964; GCA_002105465_01402; GCA_002105465_01541; GCA_002105465_01940; GCA_002105465_01941; GCA_002105465_02207; GCA_002105465_02208; GCA_002105465_02224; GCA_002105465_02552; GCA_002105465_02553; GCA_002105465_02558; GCA_002105465_02729; GCA_002105465_02937; GCA_002105465_03088; GCA_002105465_03089; GCA_002105465_03090; GCA_002105465_03442 -> Chaperone, and ATP-dependent peptidase activity
GCA_002105465_00073; GCA_002105465_00075; GCA_002105465_01797; GCA_002105465_01798; GCA_002105465_01803; GCA_002105465_01804 -> Mixed, incl. Peptidase dimerisation domain, and L-methylmalonyl-CoA metabolic process
GCA_002105465_00591; GCA_002105465_00592; GCA_002105465_00593; GCA_002105465_00594; GCA_002105465_00596; GCA_002105465_00597; GCA_002105465_00598; GCA_002105465_00794; GCA_002105465_00978; GCA_002105465_02794 -> Mixed, incl. Tyrosine metabolism, and Tyrosine metabolic process
GCA_002105465_00591; GCA_002105465_00593; GCA_002105465_00594; GCA_002105465_00596; GCA_002105465_00597 -> Tyrosine metabolism, and L-methylmalonyl-CoA metabolic process
GCA_002105465_00963; GCA_002105465_00964; GCA_002105465_01402; GCA_002105465_01541; GCA_002105465_01940; GCA_002105465_01941; GCA_002105465_02207; GCA_002105465_02208; GCA_002105465_02552; GCA_002105465_02553; GCA_002105465_03088; GCA_002105465_03089; GCA_002105465_03090 -> Chaperone, and ATP-dependent peptidase activity
GCA_002105465_00168; GCA_002105465_00170; GCA_002105465_00172; GCA_002105465_00173; GCA_002105465_02184; GCA_002105465_02185; GCA_002105465_02186; GCA_002105465_03490; GCA_002105465_03491; GCA_002105465_03492; GCA_002105465_03493; GCA_002105465_03494; GCA_002105465_03495 -> Mostly uncharacterized, incl. HIT domain, and Bacteriocin-protection, YdeI or OmpD-Associated
GCA_002105465_00172; GCA_002105465_03490; GCA_002105465_03491; GCA_002105465_03492; GCA_002105465_03493; GCA_002105465_03494; GCA_002105465_03495 -> Mixed, incl. HIT domain, and Bacteriocin-protection, YdeI or OmpD-Associated
GCA_002105465_00963; GCA_002105465_00964; GCA_002105465_01940; GCA_002105465_01941; GCA_002105465_02207; GCA_002105465_02208 -> Protein folding chaperone, and Stress response
GCA_002105465_00168; GCA_002105465_00170; GCA_002105465_00173; GCA_002105465_02184; GCA_002105465_02185; GCA_002105465_02186 -> Mixed, incl. 5-bromo-4-chloroindolyl phosphate hydrolysis protein, and Oxidoreductase activity, acting on the CH-NH group of donors, NAD or NADP as acceptor
GCA_002105465_00507; GCA_002105465_00508; GCA_002105465_01567; GCA_002105465_01568; GCA_002105465_01569; GCA_002105465_02688; GCA_002105465_03129; GCA_002105465_03130; GCA_002105465_03142; GCA_002105465_03418; GCA_002105465_03419; GCA_002105465_03420; GCA_002105465_03421; GCA_002105465_03423; GCA_002105465_03425 -> Mixed, incl. Nitronate monooxygenase activity, and Antibiotic resistance
GCA_002105465_01567; GCA_002105465_01568; GCA_002105465_01569; GCA_002105465_03129; GCA_002105465_03130 -> Mixed, incl. Helix_turn_helix, Lux Regulon, and Nitronate monooxygenase activity
GCA_002105465_03142; GCA_002105465_03418; GCA_002105465_03419; GCA_002105465_03420; GCA_002105465_03421 -> Mixed, incl. Antibiotic resistance, and Peptidase family M23
GCA_002105465_00266; GCA_002105465_00268; GCA_002105465_00269; GCA_002105465_00270; GCA_002105465_00272; GCA_002105465_00273; GCA_002105465_00278; GCA_002105465_00279; GCA_002105465_00412; GCA_002105465_00668; GCA_002105465_00669; GCA_002105465_00670; GCA_002105465_00671; GCA_002105465_00698; GCA_002105465_00699; GCA_002105465_00700; GCA_002105465_00702; GCA_002105465_00703; GCA_002105465_00796; GCA_002105465_01162; GCA_002105465_01163; GCA_002105465_01164; GCA_002105465_01166; GCA_002105465_01342; GCA_002105465_01577; GCA_002105465_01993; GCA_002105465_01994; GCA_002105465_01995; GCA_002105465_01996; GCA_002105465_01997; GCA_002105465_02000; GCA_002105465_02002; GCA_002105465_02003; GCA_002105465_02004; GCA_002105465_02010; GCA_002105465_02108; GCA_002105465_02109; GCA_002105465_02110; GCA_002105465_02111; GCA_002105465_03223; GCA_002105465_03224; GCA_002105465_03225; GCA_002105465_03226; GCA_002105465_03350; GCA_002105465_03352; GCA_002105465_03353; GCA_002105465_03354 -> Mostly uncharacterized, incl. Cellular metabolic compound salvage, and Haloacid dehalogenase-like hydrolase
GCA_002105465_00668; GCA_002105465_00669; GCA_002105465_00670; GCA_002105465_00671; GCA_002105465_00698; GCA_002105465_00699; GCA_002105465_00700; GCA_002105465_00702; GCA_002105465_00703; GCA_002105465_01342; GCA_002105465_01993; GCA_002105465_01994; GCA_002105465_01995; GCA_002105465_01996; GCA_002105465_01997; GCA_002105465_02000; GCA_002105465_02002; GCA_002105465_02003; GCA_002105465_02004; GCA_002105465_02010; GCA_002105465_02108; GCA_002105465_02109; GCA_002105465_02110; GCA_002105465_02111; GCA_002105465_03350; GCA_002105465_03352; GCA_002105465_03353; GCA_002105465_03354 -> Mixed, incl. Cellular metabolic compound salvage, and Activator of Hsp90 ATPase homolog 1-like protein
GCA_002105465_01993; GCA_002105465_01994; GCA_002105465_01995; GCA_002105465_01996; GCA_002105465_01997; GCA_002105465_02000; GCA_002105465_02002; GCA_002105465_02003; GCA_002105465_02004; GCA_002105465_02010; GCA_002105465_03350; GCA_002105465_03352; GCA_002105465_03353; GCA_002105465_03354 -> Mixed, incl. Activator of Hsp90 ATPase homolog 1-like protein, and EamA-like transporter family
GCA_002105465_01993; GCA_002105465_01994; GCA_002105465_01995; GCA_002105465_01996; GCA_002105465_01997 -> Mixed, incl. Protein of unknown function (DUF1254), and Protein of unknown function (DUF1214)
GCA_002105465_02010; GCA_002105465_03350; GCA_002105465_03352; GCA_002105465_03353; GCA_002105465_03354 -> Activator of Hsp90 ATPase homolog 1-like protein, and EamA-like transporter family
GCA_002105465_00668; GCA_002105465_00669; GCA_002105465_00670; GCA_002105465_00671; GCA_002105465_00698; GCA_002105465_00699; GCA_002105465_00700; GCA_002105465_00702; GCA_002105465_00703; GCA_002105465_01342 -> Mixed, incl. Purine-containing compound salvage, and NAD dependent epimerase/dehydratase family
GCA_002105465_00698; GCA_002105465_00699; GCA_002105465_00700; GCA_002105465_00702; GCA_002105465_00703 -> Mixed, incl. Nucleoside salvage
GCA_002105465_00668; GCA_002105465_00669; GCA_002105465_00670; GCA_002105465_00671; GCA_002105465_01342 -> Purine-containing compound salvage, and NAD dependent epimerase/dehydratase family
GCA_002105465_00266; GCA_002105465_00268; GCA_002105465_00269; GCA_002105465_00270; GCA_002105465_00272; GCA_002105465_00273; GCA_002105465_00278; GCA_002105465_00279; GCA_002105465_00412; GCA_002105465_00796; GCA_002105465_01162; GCA_002105465_01163; GCA_002105465_01164; GCA_002105465_01166; GCA_002105465_01577; GCA_002105465_03223; GCA_002105465_03224; GCA_002105465_03225; GCA_002105465_03226 -> Mostly uncharacterized, incl. Glyoxalase/Bleomycin resistance protein/Dioxygenase superfamily, and Protein carboxylation
GCA_002105465_00412; GCA_002105465_00796; GCA_002105465_01162; GCA_002105465_01163; GCA_002105465_01164; GCA_002105465_01166 -> Mixed, incl. MAPEG family, and Hexapeptide repeat of succinyl-transferase
GCA_002105465_00266; GCA_002105465_00268; GCA_002105465_00269; GCA_002105465_00270; GCA_002105465_00272; GCA_002105465_00273 -> Mixed, incl. Tetratricopeptide repeats, and Haloacid dehalogenase-like hydrolase
GCA_002105465_00657; GCA_002105465_00658; GCA_002105465_01453; GCA_002105465_01500; GCA_002105465_01502; GCA_002105465_01503; GCA_002105465_01826; GCA_002105465_01827; GCA_002105465_02442; GCA_002105465_02443; GCA_002105465_02444; GCA_002105465_02445; GCA_002105465_02655; GCA_002105465_02656; GCA_002105465_02713; GCA_002105465_03120; GCA_002105465_03121; GCA_002105465_03122; GCA_002105465_03123; GCA_002105465_03124; GCA_002105465_03201; GCA_002105465_03202; GCA_002105465_03203 -> Mostly uncharacterized, incl. ArsC family, and Sodium Bile acid symporter family
GCA_002105465_00657; GCA_002105465_00658; GCA_002105465_01500; GCA_002105465_01502; GCA_002105465_01503; GCA_002105465_02655; GCA_002105465_02656; GCA_002105465_02713; GCA_002105465_03120; GCA_002105465_03121; GCA_002105465_03122; GCA_002105465_03123; GCA_002105465_03124 -> Mostly uncharacterized, incl. Peptidyl-serine acetylation, and RNA 2-O-methyltransferase activity
GCA_002105465_03120; GCA_002105465_03121; GCA_002105465_03122; GCA_002105465_03123; GCA_002105465_03124 -> Mixed, incl. RNA 2-O-methyltransferase activity, and Phosphonate and phosphinate metabolism
GCA_002105465_02552; GCA_002105465_02553; GCA_002105465_03088; GCA_002105465_03089; GCA_002105465_03090 -> Peptidase complex
GCA_002105465_01500; GCA_002105465_01502; GCA_002105465_01503; GCA_002105465_02655; GCA_002105465_02656 -> Mixed, incl. GIY-YIG type nucleases (URI domain), and N-6 DNA Methylase
GCA_002105465_01453; GCA_002105465_02442; GCA_002105465_02443; GCA_002105465_02444; GCA_002105465_02445; GCA_002105465_03201; GCA_002105465_03202; GCA_002105465_03203 -> Mixed, incl. ArsC family, and Sodium Bile acid symporter family
GCA_002105465_00382; GCA_002105465_01084; GCA_002105465_01085; GCA_002105465_01394; GCA_002105465_01395; GCA_002105465_01719; GCA_002105465_01720; GCA_002105465_02228; GCA_002105465_02230; GCA_002105465_02232; GCA_002105465_02233; GCA_002105465_02234; GCA_002105465_02422; GCA_002105465_02654; GCA_002105465_02660; GCA_002105465_02661; GCA_002105465_02662; GCA_002105465_02663; GCA_002105465_02664; GCA_002105465_02665; GCA_002105465_02677; GCA_002105465_03316; GCA_002105465_03317; GCA_002105465_03319; GCA_002105465_03320; GCA_002105465_03321; GCA_002105465_03396; GCA_002105465_03397; GCA_002105465_03405; GCA_002105465_03406; GCA_002105465_03426; GCA_002105465_03429; GCA_002105465_03430 -> Mixed, incl. Antiporter activity, and DNA restriction-modification system
